UDP-alpha-D-xylose biosynthesis in Chloebia gouldiae

Class: Nucleotide-sugar biosynthesis. Proteins placed by automatic annotation (unreviewed entries).

Sub-pathway: UDP-alpha-D-xylose from UDP-alpha-D-glucuronate
Step 1 of 1: UDP-glucuronate decarboxylase (EC 4.1.1.35). Genes: DV515_00003745 (A0A3L8SUP1)
  UDP-alpha-D-glucuronate + H(+) = UDP-alpha-D-xylose + CO2 [RHEA:23916]
